A KEGG organism pathway
Organism: Pectobacterium wasabiae (Prokaryotes > Bacteria > Enterobacteria > Pectobacterium)
Derived from the reference map by orthology, which does not show that the pathway is active here.

Reactions
  L-Glutamate => L-Glutamyl 5-phosphate. ATP + L-Glutamate <=> ADP + L-Glutamyl 5-phosphate (R00239, EC 2.7.2.11). Catalysed by glutamate 5-kinase: A7983_13440.
  L-Glutamyl 5-phosphate => L-Glutamate 5-semialdehyde. L-Glutamate 5-semialdehyde + Orthophosphate + NADP+ <=> L-Glutamyl 5-phosphate + NADPH + H+ (R03313, EC 1.2.1.41). Catalysed by glutamate-5-semialdehyde dehydrogenase: A7983_13445.

This pathway is Carbapenem biosynthesis - Pectobacterium wasabiae.
KEGG pathway pws00332
Class: Metabolism > Biosynthesis of other secondary metabolites
